One subsystem of EMBL GEMs Noviherbaspirillum denitrificans TSA40, a genome-scale metabolic model of Noviherbaspirillum denitrificans TSA40: 4 reactions and 6 genes.
The model file names no subsystems; reactions are grouped by the subsystem or pathway that their identifiers have in BiGG, VMH, KEGG or MetaCyc, so a group may be only a fragment of its pathway.

1. Fatty acid  CoA ligase  hexadecanoate, EC 6.2.1.3
   ATP + CoA + Hexadecanoate (n-C16:0) -> AMP + Palmitoyl-CoA (n-C16:0CoA) + Diphosphate  (cytosol)
   Genes: WP_088706187.1 or WP_088707258.1 or WP_088708778.1 or WP_088709388.1 or WP_088710165.1 or WP_088710258.1

2. Fatty acid  CoA ligase  hexadecenoate
   ATP + CoA + Hexadecenoate (n-C16:1) -> AMP + Hexadecenoyl-CoA (n-C16:1CoA) + Diphosphate  (cytosol)
   Genes: WP_088706187.1 or WP_088707258.1 or WP_088709388.1

3. Fatty acid  CoA ligase  octadecanoate, EC 6.2.1.3
   ATP + CoA + Octadecanoate (n-C18:0) -> AMP + Diphosphate + Stearoyl-CoA (n-C18:0CoA)  (cytosol)
   Genes: WP_088708778.1

4. Fatty acid  CoA ligase  octadecenoate
   ATP + CoA + Octadecenoate (n-C18:1) -> AMP + Octadecenoyl-CoA (n-C18:1CoA) + Diphosphate  (cytosol)
   Genes: WP_088706187.1 or WP_088707258.1 or WP_088709388.1

Subsystem: Fatty acid activation